# MIRBASE_MIR7505

Organism: Gossypium raimondii
Source: PlantGSEA

Predicted targets of miR7505

Genes (43):
Gorai.001G131600 Gorai.002G044700 Gorai.003G143100 Gorai.004G243800 Gorai.006G011400 Gorai.006G118300 Gorai.006G253800 Gorai.009G032400 Gorai.009G375200 Gorai.009G375400 Gorai.009G376200 Gorai.009G376400 Gorai.009G376500 Gorai.009G376900 Gorai.009G377100 Gorai.009G377200 Gorai.009G377300 Gorai.009G377400 Gorai.009G377800 Gorai.009G377900 Gorai.009G378200 Gorai.009G378300 Gorai.009G378400 Gorai.009G378500 Gorai.009G378900
Gorai.009G379200 Gorai.009G380900 Gorai.009G381100 Gorai.009G382600 Gorai.009G383500 Gorai.009G383600 Gorai.009G384000 Gorai.009G384100 Gorai.009G384200 Gorai.010G102300 Gorai.010G112600 Gorai.011G002700 Gorai.011G145100 Gorai.011G146400 Gorai.011G146600 Gorai.011G151100 Gorai.011G151200 Gorai.011G151500
